LOC103830815 targets (part 3 of 6)
Brassica rapa, PlantRegMap

Genes with the motif in their promoter, continued:
LOC103843468, LOC103843487, LOC103843491, LOC103843496, LOC103843497, LOC103843500, LOC103843505, LOC103843508, LOC103843509, LOC103843510, LOC103843515, LOC103843518, LOC103843519, LOC103843524, LOC103843529, LOC103843530, LOC103843537, LOC103843546, LOC103843548, LOC103843550, LOC103843560, LOC103843561, LOC103843565, LOC103843572, LOC103843573,
LOC103843579, LOC103843586, LOC103843588, LOC103843589, LOC103843594, LOC103843602, LOC103843612, LOC103843614, LOC103843615, LOC103843617, LOC103843619, LOC103843621, LOC103843623, LOC103843626, LOC103843629, LOC103843638, LOC103843643, LOC103843645, LOC103843649, LOC103843654, LOC103843658, LOC103843659, LOC103843662, LOC103843666, LOC103843668,
LOC103843671, LOC103843672, LOC103843674, LOC103843675, LOC103843678, LOC103843683, LOC103843692, LOC103843696, LOC103843700, LOC103843703, LOC103843707, LOC103843714, LOC103843715, LOC103843717, LOC103843721, LOC103843723, LOC103843726, LOC103843728, LOC103843731, LOC103843735, LOC103843742, LOC103843746, LOC103843753, LOC103843761, LOC103843762,
LOC103843764, LOC103843765, LOC103843771, LOC103843775, LOC103843780, LOC103843781, LOC103843800, LOC103843805, LOC103843806, LOC103843807, LOC103843811, LOC103843812, LOC103843816, LOC103843819, LOC103843821, LOC103843822, LOC103843824, LOC103843830, LOC103843831, LOC103843838, LOC103843849, LOC103843855, LOC103843860, LOC103843861, LOC103843862,
LOC103843866, LOC103843869, LOC103843885, LOC103843886, LOC103843887, LOC103843891, LOC103843894, LOC103843899, LOC103843900, LOC103843906, LOC103843907, LOC103843909, LOC103843910, LOC103843911, LOC103843914, LOC103843925, LOC103843929, LOC103843937, LOC103843947, LOC103843955, LOC103843966, LOC103843972, LOC103843974, LOC103843977, LOC103843990,
LOC103843991, LOC103843992, LOC103844003, LOC103844004, LOC103844014, LOC103844015, LOC103844016, LOC103844018, LOC103844019, LOC103844022, LOC103844027, LOC103844031, LOC103844032, LOC103844033, LOC103844038, LOC103844044, LOC103844048, LOC103844049, LOC103844053, LOC103844055, LOC103844058, LOC103844062, LOC103844063, LOC103844064, LOC103844069,
LOC103844070, LOC103844075, LOC103844078, LOC103844079, LOC103844080, LOC103844081, LOC103844083, LOC103844085, LOC103844086, LOC103844091, LOC103844092, LOC103844093, LOC103844095, LOC103844098, LOC103844104, LOC103844107, LOC103844108, LOC103844113, LOC103844116, LOC103844127, LOC103844135, LOC103844138, LOC103844152, LOC103844158, LOC103844160,
LOC103844162, LOC103844177, LOC103844178, LOC103844180, LOC103844183, LOC103844189, LOC103844191, LOC103844192, LOC103844194, LOC103844196, LOC103844198, LOC103844203, LOC103844205, LOC103844209, LOC103844210, LOC103844212, LOC103844215, LOC103844221, LOC103844233, LOC103844234, LOC103844247, LOC103844258, LOC103844259, LOC103844263, LOC103844264,
LOC103844265, LOC103844270, LOC103844271, LOC103844275, LOC103844276, LOC103844279, LOC103844282, LOC103844283, LOC103844295, LOC103844296, LOC103844308, LOC103844309, LOC103844319, LOC103844336, LOC103844342, LOC103844344, LOC103844345, LOC103844346, LOC103844351, LOC103844352, LOC103844358, LOC103844367, LOC103844368, LOC103844370, LOC103844377,
LOC103844378, LOC103844379, LOC103844382, LOC103844385, LOC103844389, LOC103844391, LOC103844393, LOC103844394, LOC103844395, LOC103844400, LOC103844401, LOC103844404, LOC103844410, LOC103844413, LOC103844418, LOC103844421, LOC103844423, LOC103844427, LOC103844432, LOC103844435, LOC103844440, LOC103844442, LOC103844446, LOC103844459, LOC103844468,
LOC103844469, LOC103844483, LOC103844489, LOC103844492, LOC103844497, LOC103844498, LOC103844499, LOC103844502, LOC103844503, LOC103844513, LOC103844515, LOC103844516, LOC103844528, LOC103844533, LOC103844534, LOC103844535, LOC103844536, LOC103844537, LOC103844540, LOC103844541, LOC103844543, LOC103844556, LOC103844558, LOC103844559, LOC103844560,
LOC103844566, LOC103844568, LOC103844573, LOC103844576, LOC103844578, LOC103844582, LOC103844583, LOC103844600, LOC103844603, LOC103844605, LOC103844611, LOC103844613, LOC103844620, LOC103844622, LOC103844624, LOC103844626, LOC103844636, LOC103844640, LOC103844642, LOC103844648, LOC103844650, LOC103844659, LOC103844661, LOC103844663, LOC103844664,
LOC103844673, LOC103844674, LOC103844675, LOC103844676, LOC103844679, LOC103844680, LOC103844682, LOC103844684, LOC103844688, LOC103844693, LOC103844694, LOC103844700, LOC103844701, LOC103844702, LOC103844704, LOC103844709, LOC103844710, LOC103844712, LOC103844713, LOC103844721, LOC103844723, LOC103844724, LOC103844726, LOC103844733, LOC103844734,
LOC103844736, LOC103844737, LOC103844745, LOC103844749, LOC103844751, LOC103844762, LOC103844769, LOC103844772, LOC103844773, LOC103844774, LOC103844776, LOC103844789, LOC103844794, LOC103844798, LOC103844801, LOC103844809, LOC103844814, LOC103844815, LOC103844817, LOC103844819, LOC103844825, LOC103844839, LOC103844862, LOC103844877, LOC103844878,
LOC103844879, LOC103844886, LOC103844888, LOC103844890, LOC103844892, LOC103844897, LOC103844903, LOC103844904, LOC103844907, LOC103844909, LOC103844925, LOC103844930, LOC103844940, LOC103844944, LOC103844945, LOC103844947, LOC103844955, LOC103844962, LOC103844967, LOC103844968, LOC103844969, LOC103844970, LOC103844984, LOC103844985, LOC103844990,
LOC103845003, LOC103845006, LOC103845008, LOC103845010, LOC103845016, LOC103845026, LOC103845031, LOC103845033, LOC103845036, LOC103845044, LOC103845047, LOC103845049, LOC103845055, LOC103845062, LOC103845065, LOC103845070, LOC103845071, LOC103845076, LOC103845078, LOC103845080, LOC103845081, LOC103845083, LOC103845084, LOC103845087, LOC103845089,
LOC103845093, LOC103845094, LOC103845095, LOC103845098, LOC103845111, LOC103845112, LOC103845117, LOC103845120, LOC103845128, LOC103845130, LOC103845132, LOC103845135, LOC103845139, LOC103845143, LOC103845144, LOC103845151, LOC103845156, LOC103845163, LOC103845166, LOC103845168, LOC103845180, LOC103845185, LOC103845205, LOC103845209, LOC103845217,
LOC103845218, LOC103845221, LOC103845223, LOC103845227, LOC103845231, LOC103845232, LOC103845233, LOC103845234, LOC103845235, LOC103845240, LOC103845241, LOC103845242, LOC103845243, LOC103845247, LOC103845248, LOC103845249, LOC103845250, LOC103845252, LOC103845254, LOC103845260, LOC103845263, LOC103845264, LOC103845265, LOC103845268, LOC103845272,
LOC103845274, LOC103845275, LOC103845276, LOC103845278, LOC103845285, LOC103845287, LOC103845296, LOC103845297, LOC103845300, LOC103845303, LOC103845304, LOC103845307, LOC103845310, LOC103845322, LOC103845327, LOC103845328, LOC103845335, LOC103845336, LOC103845337, LOC103845343, LOC103845344, LOC103845346, LOC103845355, LOC103845364, LOC103845370,
LOC103845373, LOC103845380, LOC103845381, LOC103845400, LOC103845407, LOC103845410, LOC103845414, LOC103845420, LOC103845421, LOC103845425, LOC103845439, LOC103845440, LOC103845444, LOC103845449, LOC103845454, LOC103845456, LOC103845457, LOC103845459, LOC103845461, LOC103845464, LOC103845473, LOC103845478, LOC103845479, LOC103845480, LOC103845484,
LOC103845485, LOC103845490, LOC103845494, LOC103845502, LOC103845504, LOC103845505, LOC103845506, LOC103845507, LOC103845524, LOC103845525, LOC103845527, LOC103845535, LOC103845544, LOC103845546, LOC103845555, LOC103845563, LOC103845567, LOC103845572, LOC103845573, LOC103845574, LOC103845575, LOC103845579, LOC103845580, LOC103845581, LOC103845582,
LOC103845592, LOC103845602, LOC103845604, LOC103845605, LOC103845617, LOC103845618, LOC103845620, LOC103845624, LOC103845633, LOC103845634, LOC103845639, LOC103845640, LOC103845642, LOC103845645, LOC103845649, LOC103845651, LOC103845652, LOC103845659, LOC103845660, LOC103845662, LOC103845679, LOC103845682, LOC103845683, LOC103845686, LOC103845691,
LOC103845693, LOC103845695, LOC103845705, LOC103845722, LOC103845725, LOC103845728, LOC103845732, LOC103845737, LOC103845763, LOC103845768, LOC103845771, LOC103845772, LOC103845773, LOC103845780, LOC103845782, LOC103845786, LOC103845795, LOC103845796, LOC103845799, LOC103845803, LOC103845807, LOC103845810, LOC103845815, LOC103845817, LOC103845818,
LOC103845819, LOC103845820, LOC103845825, LOC103845826, LOC103845832, LOC103845841, LOC103845851, LOC103845855, LOC103845885, LOC103845886, LOC103845887, LOC103845891, LOC103845892, LOC103845898, LOC103845900, LOC103845904, LOC103845911, LOC103845914, LOC103845918, LOC103845922, LOC103845929, LOC103845931, LOC103845932, LOC103845933, LOC103845936,
LOC103845937, LOC103845938, LOC103845940, LOC103845946, LOC103845954, LOC103845965, LOC103845972, LOC103845977, LOC103845978, LOC103845980, LOC103845984, LOC103845990, LOC103846001, LOC103846006, LOC103846009, LOC103846012, LOC103846015, LOC103846022, LOC103846023, LOC103846034, LOC103846044, LOC103846047, LOC103846049, LOC103846050, LOC103846051,
LOC103846061, LOC103846065, LOC103846073, LOC103846075, LOC103846076, LOC103846080, LOC103846087, LOC103846099, LOC103846100, LOC103846102, LOC103846115, LOC103846116, LOC103846117, LOC103846119, LOC103846131, LOC103846136, LOC103846138, LOC103846147, LOC103846148, LOC103846149, LOC103846154, LOC103846159, LOC103846168, LOC103846176, LOC103846177,
LOC103846182, LOC103846184, LOC103846187, LOC103846190, LOC103846193, LOC103846201, LOC103846202, LOC103846204, LOC103846207, LOC103846211, LOC103846213, LOC103846215, LOC103846221, LOC103846222, LOC103846225, LOC103846227, LOC103846239, LOC103846246, LOC103846256, LOC103846257, LOC103846258, LOC103846262, LOC103846266, LOC103846270, LOC103846272,
LOC103846277, LOC103846280, LOC103846285, LOC103846287, LOC103846289, LOC103846290, LOC103846293, LOC103846297, LOC103846299, LOC103846300, LOC103846302, LOC103846309, LOC103846311, LOC103846318, LOC103846321, LOC103846329, LOC103846340, LOC103846341, LOC103846342, LOC103846343, LOC103846347, LOC103846348, LOC103846349, LOC103846358, LOC103846361,
LOC103846364, LOC103846369, LOC103846376, LOC103846377, LOC103846383, LOC103846384, LOC103846386, LOC103846389, LOC103846397, LOC103846401, LOC103846406, LOC103846407, LOC103846412, LOC103846413, LOC103846417, LOC103846433, LOC103846435, LOC103846437, LOC103846439, LOC103846442, LOC103846443, LOC103846451, LOC103846452, LOC103846453, LOC103846454,
LOC103846458, LOC103846460, LOC103846464, LOC103846467, LOC103846468, LOC103846472, LOC103846475, LOC103846476, LOC103846477, LOC103846479, LOC103846494, LOC103846499, LOC103846500, LOC103846501, LOC103846508, LOC103846514, LOC103846516, LOC103846519, LOC103846520, LOC103846521, LOC103846522, LOC103846523, LOC103846526, LOC103846531, LOC103846535,
LOC103846539, LOC103846540, LOC103846549, LOC103846551, LOC103846556, LOC103846558, LOC103846568, LOC103846583, LOC103846584, LOC103846587, LOC103846588, LOC103846595, LOC103846598, LOC103846599, LOC103846600, LOC103846607, LOC103846610, LOC103846611, LOC103846612, LOC103846615, LOC103846622, LOC103846625, LOC103846627, LOC103846630, LOC103846635,
LOC103846636, LOC103846644, LOC103846648, LOC103846649, LOC103846653, LOC103846658, LOC103846659, LOC103846660, LOC103846661, LOC103846662, LOC103846663, LOC103846665, LOC103846666, LOC103846670, LOC103846676, LOC103846679, LOC103846694, LOC103846712, LOC103846713, LOC103846714, LOC103846717, LOC103846718, LOC103846719, LOC103846720, LOC103846726,
LOC103846727, LOC103846734, LOC103846735, LOC103846739, LOC103846740, LOC103846741, LOC103846744, LOC103846746, LOC103846750, LOC103846755, LOC103846756, LOC103846757, LOC103846758, LOC103846760, LOC103846763, LOC103846765, LOC103846769, LOC103846775, LOC103846782, LOC103846783, LOC103846785, LOC103846791, LOC103846797, LOC103846799, LOC103846802,
LOC103846809, LOC103846816, LOC103846818, LOC103846832, LOC103846836, LOC103846837, LOC103846847, LOC103846853, LOC103846854, LOC103846858, LOC103846859, LOC103846862, LOC103846867, LOC103846871, LOC103846874, LOC103846877, LOC103846890, LOC103846891, LOC103846892, LOC103846894, LOC103846895, LOC103846899, LOC103846900, LOC103846902, LOC103846904,
LOC103846906, LOC103846908, LOC103846909, LOC103846921, LOC103846922, LOC103846923, LOC103846938, LOC103846941, LOC103846957, LOC103846970, LOC103846971, LOC103846974, LOC103846975, LOC103846978, LOC103846985, LOC103846989, LOC103846997, LOC103846999, LOC103847001, LOC103847007, LOC103847011, LOC103847031, LOC103847032, LOC103847034, LOC103847038,
LOC103847042, LOC103847048, LOC103847049, LOC103847051, LOC103847053, LOC103847055, LOC103847058, LOC103847062, LOC103847068, LOC103847070, LOC103847071, LOC103847078, LOC103847085, LOC103847086, LOC103847089, LOC103847094, LOC103847096, LOC103847099, LOC103847102, LOC103847105, LOC103847109, LOC103847119, LOC103847121, LOC103847139, LOC103847151,
LOC103847154, LOC103847164, LOC103847166, LOC103847167, LOC103847168, LOC103847170, LOC103847173, LOC103847174, LOC103847175, LOC103847177, LOC103847180, LOC103847181, LOC103847182, LOC103847184, LOC103847185, LOC103847189, LOC103847190, LOC103847192, LOC103847199, LOC103847201, LOC103847208, LOC103847210, LOC103847218, LOC103847219, LOC103847229,
LOC103847230, LOC103847240, LOC103847244, LOC103847245, LOC103847252, LOC103847262, LOC103847263, LOC103847264, LOC103847265, LOC103847266, LOC103847268, LOC103847269, LOC103847270, LOC103847272, LOC103847273, LOC103847274, LOC103847278, LOC103847279, LOC103847282, LOC103847284, LOC103847286, LOC103847289, LOC103847296, LOC103847300, LOC103847301,
LOC103847302, LOC103847317, LOC103847318, LOC103847319, LOC103847323, LOC103847326, LOC103847328, LOC103847331, LOC103847332, LOC103847337, LOC103847338, LOC103847349, LOC103847350, LOC103847352, LOC103847353, LOC103847358, LOC103847361, LOC103847362, LOC103847376, LOC103847381, LOC103847383, LOC103847384, LOC103847388, LOC103847389, LOC103847399,
LOC103847401, LOC103847404, LOC103847405, LOC103847406, LOC103847407, LOC103847408, LOC103847409, LOC103847410, LOC103847413, LOC103847414, LOC103847419, LOC103847423, LOC103847431, LOC103847434, LOC103847442, LOC103847447, LOC103847448, LOC103847455, LOC103847456, LOC103847460, LOC103847461, LOC103847462, LOC103847463, LOC103847464, LOC103847465,
LOC103847468, LOC103847473, LOC103847479, LOC103847482, LOC103847484, LOC103847488, LOC103847489, LOC103847502, LOC103847511, LOC103847515, LOC103847521, LOC103847524, LOC103847528, LOC103847530, LOC103847535, LOC103847541, LOC103847548, LOC103847555, LOC103847558, LOC103847559, LOC103847564, LOC103847565, LOC103847567, LOC103847572, LOC103847580,
LOC103847583, LOC103847593, LOC103847596, LOC103847597, LOC103847598, LOC103847616, LOC103847617, LOC103847642, LOC103847650, LOC103847659, LOC103847663, LOC103847670, LOC103847671, LOC103847676, LOC103847677, LOC103847684, LOC103847689, LOC103847691, LOC103847697, LOC103847711, LOC103847713, LOC103847721, LOC103847736, LOC103847748, LOC103847766,
LOC103847767, LOC103847769, LOC103847782, LOC103847783, LOC103847790, LOC103847797, LOC103847799, LOC103847807, LOC103847813, LOC103847831, LOC103847837, LOC103847845, LOC103847847, LOC103847877, LOC103847879, LOC103847882, LOC103847890, LOC103847895, LOC103847897, LOC103847906, LOC103847907, LOC103847916, LOC103847919, LOC103847922, LOC103847926,
LOC103847931, LOC103847934, LOC103847942, LOC103847956, LOC103847957, LOC103847962, LOC103847967, LOC103847971, LOC103847980, LOC103848009, LOC103848014, LOC103848017, LOC103848055, LOC103848068, LOC103848069, LOC103848077, LOC103848087, LOC103848092, LOC103848097, LOC103848119, LOC103848123, LOC103848126, LOC103848154, LOC103848164, LOC103848166,
LOC103848183, LOC103848187, LOC103848188, LOC103848190, LOC103848192, LOC103848197, LOC103848198, LOC103848210, LOC103848218, LOC103848231, LOC103848240, LOC103848245, LOC103848260, LOC103848265, LOC103848285, LOC103848291, LOC103848293, LOC103848301, LOC103848304, LOC103848330, LOC103848343, LOC103848344, LOC103848346, LOC103848354, LOC103848360,
LOC103848363, LOC103848365, LOC103848370, LOC103848388, LOC103848391, LOC103848396, LOC103848402, LOC103848403, LOC103848404, LOC103848406, LOC103848410, LOC103848423, LOC103848427, LOC103848430, LOC103848432, LOC103848439, LOC103848443, LOC103848444, LOC103848448, LOC103848453, LOC103848460, LOC103848474, LOC103848486, LOC103848490, LOC103848491,
LOC103848498, LOC103848501, LOC103848504, LOC103848519, LOC103848527, LOC103848531, LOC103848541, LOC103848556, LOC103848568, LOC103848569, LOC103848573, LOC103848579, LOC103848580, LOC103848582, LOC103848590, LOC103848592, LOC103848593, LOC103848594, LOC103848617, LOC103848620, LOC103848631, LOC103848633, LOC103848634, LOC103848635, LOC103848636,
LOC103848638, LOC103848652, LOC103848659, LOC103848682, LOC103848684, LOC103848687, LOC103848692, LOC103848695, LOC103848696, LOC103848710, LOC103848712, LOC103848721, LOC103848728, LOC103848729, LOC103848735, LOC103848737, LOC103848738, LOC103848740, LOC103848744, LOC103848748, LOC103848765, LOC103848767, LOC103848773, LOC103848774, LOC103848775,
LOC103848788, LOC103848796, LOC103848806, LOC103848807, LOC103848811, LOC103848813, LOC103848819, LOC103848830, LOC103848831, LOC103848837, LOC103848838, LOC103848845, LOC103848853, LOC103848855, LOC103848861, LOC103848867, LOC103848872, LOC103848874, LOC103848875, LOC103848876, LOC103848877, LOC103848880, LOC103848881, LOC103848894, LOC103848898,
LOC103848900, LOC103848907, LOC103848909, LOC103848917, LOC103848923, LOC103848928, LOC103848933, LOC103848938, LOC103848940, LOC103848941, LOC103848947, LOC103848960, LOC103848963, LOC103848977, LOC103848984, LOC103848985, LOC103848993, LOC103849030, LOC103849031, LOC103849034, LOC103849048, LOC103849064, LOC103849069, LOC103849071, LOC103849073,
LOC103849081, LOC103849085, LOC103849097, LOC103849100, LOC103849101, LOC103849102, LOC103849104, LOC103849108, LOC103849111, LOC103849123, LOC103849134, LOC103849138, LOC103849142, LOC103849145, LOC103849146, LOC103849153, LOC103849157, LOC103849160, LOC103849164, LOC103849165, LOC103849168, LOC103849178, LOC103849190, LOC103849192, LOC103849196,
LOC103849200, LOC103849202, LOC103849210, LOC103849214, LOC103849232, LOC103849243, LOC103849253, LOC103849254, LOC103849259, LOC103849260, LOC103849263, LOC103849276, LOC103849280, LOC103849281, LOC103849282, LOC103849290, LOC103849298, LOC103849307, LOC103849312, LOC103849316, LOC103849323, LOC103849330, LOC103849333, LOC103849344, LOC103849345,
LOC103849346, LOC103849348, LOC103849349, LOC103849351, LOC103849368, LOC103849380, LOC103849382, LOC103849383, LOC103849390, LOC103849408, LOC103849410, LOC103849416, LOC103849425, LOC103849439, LOC103849447, LOC103849448, LOC103849450, LOC103849454, LOC103849460, LOC103849470, LOC103849503, LOC103849509, LOC103849518, LOC103849520, LOC103849522,
LOC103849532, LOC103849536, LOC103849537, LOC103849538, LOC103849539, LOC103849548, LOC103849552, LOC103849557, LOC103849559, LOC103849563, LOC103849565, LOC103849567, LOC103849577, LOC103849582, LOC103849592, LOC103849593, LOC103849594, LOC103849612, LOC103849628, LOC103849632, LOC103849638, LOC103849640, LOC103849667, LOC103849670, LOC103849682,
LOC103849685, LOC103849686, LOC103849691, LOC103849695, LOC103849696, LOC103849697, LOC103849699, LOC103849701, LOC103849707, LOC103849710, LOC103849711, LOC103849712, LOC103849715, LOC103849726, LOC103849728, LOC103849736, LOC103849737, LOC103849745, LOC103849752, LOC103849757, LOC103849758, LOC103849760, LOC103849764, LOC103849767, LOC103849768,
LOC103849769, LOC103849773, LOC103849775, LOC103849789, LOC103849799, LOC103849807, LOC103849810, LOC103849811, LOC103849813, LOC103849823, LOC103849824, LOC103849830, LOC103849832, LOC103849835, LOC103849840, LOC103849849, LOC103849857, LOC103849858, LOC103849859, LOC103849860, LOC103849863, LOC103849864, LOC103849865, LOC103849870, LOC103849882,
LOC103849895, LOC103849897, LOC103849898, LOC103849903, LOC103849927, LOC103849931, LOC103849932, LOC103849936, LOC103849941, LOC103849949, LOC103849952, LOC103849955, LOC103849956, LOC103849958, LOC103849961, LOC103849968, LOC103849979, LOC103849989, LOC103849990, LOC103850008, LOC103850010, LOC103850017, LOC103850018, LOC103850028, LOC103850037,
LOC103850053, LOC103850054, LOC103850059, LOC103850069, LOC103850074, LOC103850076, LOC103850078, LOC103850081, LOC103850084, LOC103850086, LOC103850090, LOC103850096, LOC103850099, LOC103850100, LOC103850101, LOC103850105, LOC103850112, LOC103850122, LOC103850125, LOC103850128, LOC103850129, LOC103850133, LOC103850139, LOC103850140, LOC103850145,
LOC103850148, LOC103850151, LOC103850152, LOC103850153, LOC103850156, LOC103850158, LOC103850162, LOC103850163, LOC103850170, LOC103850179, LOC103850186, LOC103850212, LOC103850213, LOC103850220, LOC103850221, LOC103850223, LOC103850224, LOC103850236, LOC103850240, LOC103850244, LOC103850246, LOC103850254, LOC103850259, LOC103850263, LOC103850264,
LOC103850273, LOC103850275, LOC103850277, LOC103850278, LOC103850280, LOC103850282, LOC103850292, LOC103850294, LOC103850301, LOC103850305, LOC103850307, LOC103850308, LOC103850315, LOC103850322, LOC103850326, LOC103850341, LOC103850347, LOC103850352, LOC103850370, LOC103850374, LOC103850376, LOC103850377, LOC103850383, LOC103850391, LOC103850392,
LOC103850396, LOC103850397, LOC103850399, LOC103850402, LOC103850409, LOC103850410, LOC103850414, LOC103850415, LOC103850417, LOC103850418, LOC103850419, LOC103850429, LOC103850431, LOC103850432, LOC103850435, LOC103850437, LOC103850440, LOC103850441, LOC103850442, LOC103850446, LOC103850449, LOC103850450, LOC103850460, LOC103850462, LOC103850464,
LOC103850471, LOC103850494, LOC103850495, LOC103850498, LOC103850505, LOC103850506, LOC103850509, LOC103850511, LOC103850513, LOC103850518, LOC103850520, LOC103850523, LOC103850528, LOC103850538, LOC103850546, LOC103850560, LOC103850561, LOC103850565, LOC103850572, LOC103850575, LOC103850576, LOC103850582, LOC103850583, LOC103850586, LOC103850587,
LOC103850592, LOC103850606, LOC103850607, LOC103850608, LOC103850609, LOC103850610, LOC103850612, LOC103850616, LOC103850617, LOC103850618, LOC103850630, LOC103850632, LOC103850634, LOC103850641, LOC103850642, LOC103850643, LOC103850651, LOC103850654, LOC103850656, LOC103850674, LOC103850680, LOC103850688, LOC103850695, LOC103850699, LOC103850701,
LOC103850705, LOC103850706, LOC103850708, LOC103850711, LOC103850712, LOC103850714, LOC103850715, LOC103850720, LOC103850723, LOC103850727, LOC103850729, LOC103850733, LOC103850737, LOC103850741, LOC103850745, LOC103850748, LOC103850749, LOC103850757, LOC103850758, LOC103850762, LOC103850765, LOC103850766, LOC103850767, LOC103850769, LOC103850774,
LOC103850780, LOC103850781, LOC103850782, LOC103850789, LOC103850805, LOC103850817, LOC103850818, LOC103850827, LOC103850830, LOC103850831, LOC103850835, LOC103850836, LOC103850847, LOC103850848, LOC103850849, LOC103850856, LOC103850857, LOC103850858, LOC103850866, LOC103850868, LOC103850870, LOC103850872, LOC103850874, LOC103850875, LOC103850877,
LOC103850881, LOC103850883, LOC103850884, LOC103850888, LOC103850889, LOC103850893, LOC103850898, LOC103850903, LOC103850906, LOC103850907, LOC103850909, LOC103850911, LOC103850921, LOC103850925, LOC103850931, LOC103850935, LOC103850945, LOC103850948, LOC103850959, LOC103850962, LOC103850963, LOC103850966, LOC103850981, LOC103850983, LOC103850986,
LOC103850990, LOC103850991, LOC103850992, LOC103850993, LOC103850997, LOC103851003, LOC103851006, LOC103851009, LOC103851011, LOC103851018, LOC103851019, LOC103851023, LOC103851028, LOC103851030, LOC103851035, LOC103851046, LOC103851049, LOC103851051, LOC103851054, LOC103851058, LOC103851059, LOC103851082, LOC103851083, LOC103851086, LOC103851090,
LOC103851095, LOC103851096, LOC103851100, LOC103851104, LOC103851109, LOC103851114, LOC103851117, LOC103851121, LOC103851123, LOC103851125, LOC103851133, LOC103851137, LOC103851138, LOC103851142, LOC103851149, LOC103851176, LOC103851185, LOC103851189, LOC103851191, LOC103851192, LOC103851195, LOC103851196, LOC103851197, LOC103851200, LOC103851203,
LOC103851208, LOC103851210, LOC103851227, LOC103851228, LOC103851245, LOC103851246, LOC103851257, LOC103851263, LOC103851266, LOC103851268, LOC103851269, LOC103851276, LOC103851297, LOC103851299, LOC103851300, LOC103851305, LOC103851307, LOC103851319, LOC103851325, LOC103851327, LOC103851330, LOC103851332, LOC103851333, LOC103851340, LOC103851347,
LOC103851348, LOC103851352, LOC103851358, LOC103851362, LOC103851371, LOC103851377, LOC103851378, LOC103851380, LOC103851384, LOC103851394, LOC103851406, LOC103851410, LOC103851412, LOC103851419, LOC103851421, LOC103851432, LOC103851434, LOC103851435, LOC103851445, LOC103851446, LOC103851453, LOC103851455, LOC103851458, LOC103851461, LOC103851464,
LOC103851465, LOC103851469, LOC103851478, LOC103851479, LOC103851487, LOC103851493, LOC103851495, LOC103851496, LOC103851524, LOC103851527, LOC103851531, LOC103851533, LOC103851536, LOC103851537, LOC103851548, LOC103851557, LOC103851560, LOC103851563, LOC103851568, LOC103851570, LOC103851574, LOC103851578, LOC103851583, LOC103851594, LOC103851595,
LOC103851605, LOC103851606, LOC103851609, LOC103851625, LOC103851633, LOC103851637, LOC103851642, LOC103851643, LOC103851657, LOC103851658, LOC103851670, LOC103851671, LOC103851672, LOC103851673, LOC103851675, LOC103851680, LOC103851690, LOC103851707, LOC103851710, LOC103851712, LOC103851716, LOC103851721, LOC103851723, LOC103851724, LOC103851725
